Carbohydrate-active enzymes of one genome, by CAZy family (locus or protein name [GenBank protein]).
Glycoside Hydrolases (GH) in 94 proteins; GlycosylTransferases (GT) in 51 proteins; Polysaccharide Lyases (PL) in 6 proteins; Carbohydrate Esterases (CE) in 10 proteins; Carbohydrate-Binding Modules (CBM) in 16 proteins

GH2
  DGN21_06465 [QWM99007.1]
  DGN21_15540 [QWN00556.1]
  DGN21_14655 [QWN00409.1]
  DGN21_03665 [QWM98532.1]
  DGN21_19945 (fragment) [QWN01302.1]
GH3
  DGN21_18335 [QWN01039.1]
  DGN21_14660 [QWN00410.1]
  DGN21_05775 [QWN01518.1]
  DGN21_09130 [QWN01594.1]
  DGN21_19880 [QWN01290.1]
  DGN21_07270 [QWM99148.1]
  DGN21_06620 [QWM99034.1]
GH5
  DGN21_09150 [QWM99462.1]
  DGN21_00140 [QWM97940.1]
  DGN21_01855 [QWM98222.1]
  DGN21_00155 [QWM97943.1]
  DGN21_00145 [QWM97941.1]
GH5+CBM2
  DGN21_03190 [QWM98446.1]
GH5+CBM63
  DGN21_03110 [QWM98432.1]
GH8
  DGN21_16720 [QWN01746.1]
GH9
  DGN21_12165 [QWN01651.1]
GH10
  DGN21_19955 [QWN01304.1]
  DGN21_19940 [QWN01301.1]
GH12
  DGN21_16615 [QWN00743.1]
GH13
  DGN21_12525 [QWN01663.1]
  DGN21_02150 (TreY) [QWM98272.1]
  DGN21_16495 [QWN00724.1]
  DGN21_12550 [QWN00045.1]
  DGN21_00765 (TreS) [QWM98045.1]
  DGN21_04045 [QWM98595.1]
GH15
  DGN21_19275 [QWN01194.1]
  DGN21_15310 [QWN00515.1]
GH16
  DGN21_06360 [QWM98989.1]
GH18
  DGN21_14645 [QWN00408.1]
GH19
  DGN21_02340 [QWM98304.1]
GH23
  DGN21_03715 [QWN01488.1]
  DGN21_11835 [QWM99921.1]
GH23+CBM50
  DGN21_05275 [QWM98810.1]
  DGN21_12960 [QWN01672.1]
GH28
  DGN21_03425 [QWM98488.1]
GH29
  DGN21_06455 [QWM99005.1]
  DGN21_14640 [QWN00407.1]
GH30
  DGN21_05720 [QWM98884.1]
GH31
  DGN21_09025 [QWM99441.1]
GH33
  DGN21_14700 [QWN00417.1]
GH35
  DGN21_09020 [QWN01593.1]
  DGN21_14680 [QWN00413.1]
  DGN21_12235 [QWN01654.1]
GH37
  DGN21_03135 (TreA) [QWM98437.1]
GH39
  DGN21_19160 [QWN01176.1]
GH43
  DGN21_19975 [QWN01308.1]
  DGN21_03130 [QWM98436.1]
GH43+CBM91
  DGN21_19655 [QWN01254.1]
  DGN21_06305 [QWM98980.1]
  DGN21_00840 [QWM98056.1]
  DGN21_19875 [QWN01818.1]
GH51
  DGN21_06380 [QWN01535.1]
GH53
  DGN21_02845 [QWM98393.1]
  DGN21_06470 [QWM99008.1]
GH67
  DGN21_19860 [QWN01817.1]
GH73
  DGN21_10015 (FlgJ) [QWM99611.1]
GH74
  DGN21_09010 [QWM99439.1]
GH77
  DGN21_02145 (MalQ) [QWN01457.1]
GH84
  DGN21_18630 [QWN01088.1]
GH89
  DGN21_03670 [QWM98533.1]
GH92
  DGN21_05735 [QWM98887.1]
  DGN21_20515 [QWN01392.1]
  DGN21_14675 [QWN00412.1]
  DGN21_16390 [QWN00707.1]
GH94
  DGN21_19710 [QWN01812.1]
GH95
  DGN21_09030 [QWM99442.1]
GH97
  DGN21_12540 [QWN00043.1]
  DGN21_15545 [QWN00557.1]
GH103
  DGN21_20215 [QWN01343.1]
  DGN21_03435 (MltB) [QWM98490.1]
GH108
  DGN21_07990 [QWM99276.1]
GH113
  DGN21_16750 [QWN00765.1]
GH125
  DGN21_14670 [QWN00411.1]
GH144
  DGN21_11280 [QWM99825.1]
GH146
  DGN21_12205 [QWM99989.1]
GH186
  DGN21_20145 [QWN01823.1]
GHnc
  DGN21_12570 [QWN00049.1]
  DGN21_05470 (MltG) [QWM98843.1]
  DGN21_03440 [QWM98491.1]
GHnc+GH13
  DGN21_00760 [QWM98044.1]
GT1
  DGN21_18595 [QWN01082.1]
  DGN21_12370 [QWN00015.1]
GT2
  DGN21_08615 [QWM99373.1]
  DGN21_09250 (PgaC) [QWM99480.1]
  DGN21_18010 [QWN00984.1]
  DGN21_17060 [QWN00822.1]
  DGN21_19305 [QWN01199.1]
  DGN21_12380 [QWN01659.1]
  DGN21_16770 [QWN00768.1]
  DGN21_18535 [QWN01782.1]
  DGN21_03215 [QWM98450.1]
  DGN21_16730 [QWN01747.1]
  DGN21_14515 [QWN00383.1]
  DGN21_16760 [QWN00767.1]
  DGN21_17655 [QWN00928.1]
  DGN21_05410 [QWN01513.1]
GT2+GT2
  DGN21_09905 [QWM99590.1]
GT2+GTnc
  DGN21_14815 [QWN01709.1]
GT4
  DGN21_16380 [QWN00705.1]
  DGN21_08645 [QWN01587.1]
  DGN21_08650 [QWM99377.1]
  DGN21_17120 [QWN00831.1]
  DGN21_12435 [QWN00026.1]
  DGN21_05145 [QWM98794.1]
  DGN21_17100 [QWN00828.1]
GT5
  DGN21_02130 [QWN01456.1]
GT9
  DGN21_05320 [QWM98817.1]
GT19
  DGN21_07055 [QWN01548.1]
GT20
  DGN21_15315 (OtsA) [QWN00516.1]
GT25
  DGN21_01095 [QWM98098.1]
GT26
  DGN21_12410 [QWN00021.1]
GT28
  DGN21_03960 (MurG) [QWM98580.1]
GT30
  DGN21_16365 [QWN00702.1]
GT32
  DGN21_12140 [QWM99978.1]
GT41
  DGN21_04665 [QWM98712.1]
GT51
  DGN21_15900 [QWN00618.1]
  DGN21_14520 [QWN00384.1]
  DGN21_05570 (PbpC) [QWM98859.1]
  DGN21_14810 (MrcB) [QWN00435.1]
GT70
  DGN21_12420 [QWN00023.1]
GT84+GH189+GH94
  DGN21_00205 [QWM97952.1]
GT94
  DGN21_12430 [QWN00025.1]
GT119
  DGN21_03955 (FtsW) [QWM98579.1]
  DGN21_03420 [QWM98487.1]
GT121
  DGN21_18015 [QWN00985.1]
  DGN21_16375 [QWN00704.1]
GTnc
  DGN21_10410 [QWM99680.1]
  DGN21_03795 [QWM98553.1]
  DGN21_16795 [QWN00773.1]
  DGN21_17075 [QWN00824.1]
PL1
  DGN21_14210 [QWN00328.1]
  DGN21_16930 [QWN00799.1]
PL4
  DGN21_16610 [QWN01742.1]
PL6
  DGN21_05805 [QWM98900.1]
PL10
  DGN21_00640 (PelA) [QWM98026.1]
PL17
  DGN21_05800 [QWM98899.1]
CE4
  DGN21_01510 (PuuE) [QWM98169.1]
CE4+GH153
  DGN21_09255 (PgaB) [QWM99481.1]
CE8
  DGN21_11560 [QWM99875.1]
  DGN21_00635 [QWM98025.1]
CE9
  DGN21_03700 (NagA) [QWM98539.1]
CE11
  DGN21_03990 [QWM98586.1]
CE12
  DGN21_00805 [QWM98051.1]
  DGN21_00865 [QWN01427.1]
CE20
  DGN21_09015 [QWM99440.1]
  DGN21_19865 [QWN01288.1]
CBM48+GH13
  DGN21_00770 [QWN01424.1]
  DGN21_02160 (GlgX) [QWM98274.1]
  DGN21_02135 [QWM98270.1]
  DGN21_02140 (TreZ) [QWM98271.1]
  DGN21_15460 (GlgX) [QWN00541.1]
CBM50
  DGN21_08795 [QWM99402.1]
  DGN21_18205 [QWN01017.1]
  DGN21_18040 [QWN00990.1]

The entry described above is Xanthomonas sp. MLO165.